Cytoskeleton organisation > actin and tubulin folding > CCT chaperonin folding complex > subunit delta (CCT4)
Glycine max, MapMan bin assignment (MapMan store resource 533)

Identifier: 20.3.1.4
Parent bin: Cytoskeleton organisation > actin and tubulin folding > CCT chaperonin folding complex

Genes assigned to this bin (3):
- CCT-D (cytosolic chaperonin)
- LOC100786888 (T-complex protein 1 subunit delta)
- LOC100818827 (T-complex protein 1 subunit delta)
